Organism: Helianthus annuus
Source: MapMan bin assignment (PLAZA 5.0)

Component RRP40 (2):
HanXRQChr16g0504011 HanXRQChr16g0526511

Component RRP41 (1):
HanXRQChr17g0562601

Component RRP42 (2):
HanXRQChr04g0126541, HanXRQChr17g0537591

Component RRP43 (2):
HanXRQChr01g0008751, HanXRQChr06g0178491

Component RRP45 (2):
HanXRQChr16g0518111, HanXRQChr13g0401261

Component RRP46 (1):
HanXRQChr01g0029811

Component RRP4 (1):
HanXRQChr15g0466601

Component CSL4 (1):
HanXRQChr15g0491391

Component MTR3/RRP41L (1):
HanXRQChr14g0452641

MapMan bin: RNA processing > RNA surveillance > exosome complex > EXO9 core complex
Identifier: 16.4.1.1
Parent bin: RNA processing > RNA surveillance > exosome complex
Child terms with annotated genes: RNA processing > RNA surveillance > exosome complex > EXO9 core complex > component RRP40 (2); RNA processing > RNA surveillance > exosome complex > EXO9 core complex > component RRP41 (1); RNA processing > RNA surveillance > exosome complex > EXO9 core complex > component RRP42 (2); RNA processing > RNA surveillance > exosome complex > EXO9 core complex > component RRP43 (2); RNA processing > RNA surveillance > exosome complex > EXO9 core complex > component RRP45 (2); RNA processing > RNA surveillance > exosome complex > EXO9 core complex > component RRP46 (1); RNA processing > RNA surveillance > exosome complex > EXO9 core complex > component RRP4 (1); RNA processing > RNA surveillance > exosome complex > EXO9 core complex > component CSL4 (1); RNA processing > RNA surveillance > exosome complex > EXO9 core complex > component MTR3/RRP41L (1)
